One subsystem of EMBL GEMs Salinicoccus qingdaonensis CGMCC 1 8895, a genome-scale metabolic model of Salinicoccus qingdaonensis CGMCC 1 8895: 6 reactions and 7 genes.
The model file names no subsystems; reactions are grouped by the subsystem or pathway that their identifiers have in BiGG, VMH, KEGG or MetaCyc, so a group may be only a fragment of its pathway.

1. Alanine racemase, EC 5.1.1.1
   L-Alanine <-> D-Alanine  (cytosol)
   Genes: WP_092984778.1 or WP_092987718.1

2. D-Amino acid dehydrogenase, EC 1.4.99.1
   D-Alanine + Flavin adenine dinucleotide oxidized + H2O -> Flavin adenine dinucleotide reduced + Ammonium + Pyruvate  (cytosol)
   Genes: WP_092987230.1

3. L-alanine transaminase, EC 2.6.1.2
   2-Oxoglutarate + L-Alanine <-> L-Glutamate + Pyruvate  (cytosol)
   Genes: WP_092985244.1

4. Aspartate transaminase, EC 2.6.1.1
   2-Oxoglutarate + L-Aspartate <-> L-Glutamate + Oxaloacetate  (cytosol)
   Genes: WP_092984858.1

5. L-asparaginase, EC 3.5.1.38
   L-Asparagine + H2O -> L-Aspartate + Ammonium  (cytosol)
   Genes: WP_092984910.1

6. Asparagine synthase (glutamine-hydrolysing), EC 6.3.5.4
   L-Aspartate + ATP + L-Glutamine + H2O -> AMP + L-Asparagine + L-Glutamate + H+ + Diphosphate  (cytosol)
   Genes: WP_092983561.1

Subsystem: Alanine and Aspartate Metabolism